EMBL GEMs Nocardioides luteus BAFB: Murein Biosynthesis
Organism: Nocardioides luteus BAFB
6 reactions and 5 genes.
The model file names no subsystems; reactions are grouped by the subsystem or pathway that their identifiers have in BiGG, VMH, KEGG or MetaCyc, so a group may be only a fragment of its pathway.

1. N-Acetylneuraminate pyruvate-lyase (ACNPLYS), EC 2.5.1.56
   N-Acetyl-D-mannosamine + H2O + Phosphoenolpyruvate → N-Acetylneuraminate + Phosphate  (cytosol)
   Genes: WP_045547109.1

2. Murein polymerizing transglycosylase (MPTG)
   2 Undecaprenyl-diphospho-N-acetylmuramoyl-(N-acetylglucosamine)-L-ala-D-glu-meso-2,6-diaminopimeloyl-D-ala-D-ala [cytosol] → 2 H+ [cytosol] + 2 Undecaprenyl diphosphate [cytosol] + Two linked disacharide pentapeptide murein units (uncrosslinked, middle of chain) [periplasm]
   Genes: WP_045547301.1 or WP_045548986.1

3. Murein crosslinking transpeptidase 1A:(A2pm->D-ala) (periplasm) (MCTP1App)
   Two linked disacharide pentapeptide murein units (uncrosslinked, middle of chain) → D-Alanine + Two disacharide linked murein units, pentapeptide crosslinked tetrapeptide (A2pm->D-ala) (middle of chain)  (periplasm)
   Genes: WP_045547301.1 or WP_045549668.1

4. Murein D,D-carboxypeptidase (murein5px4p) (periplasm) (MDDCP1pp), EC 3.4.16.4
   H2O + Two disacharide linked murein units, pentapeptide crosslinked tetrapeptide (A2pm->D-ala) (middle of chain) → D-Alanine + Two disacharide linked murein units, tetrapeptide corsslinked tetrapeptide (A2pm->D-ala) (middle of chain)  (periplasm)
   Genes: WP_052693627.1

5. Murein D,D-carboxypeptidase (murein5p5p) (periplasm) (MDDCP3pp), EC 3.4.16.4
   H2O + Two linked disacharide pentapeptide murein units (uncrosslinked, middle of chain) → D-Alanine + Two linked disacharide pentapeptide and tetrapeptide murein units (uncrosslinked, middle of chain)  (periplasm)
   Genes: WP_052693627.1

6. Murein D,D-carboxypeptidase (murein5p4p) (periplasm) (MDDCP4pp), EC 3.4.16.4
   H2O + Two linked disacharide pentapeptide and tetrapeptide murein units (uncrosslinked, middle of chain) → D-Alanine + Two linked disacharide tetrapeptide murein units (uncrosslinked, middle of chain)  (periplasm)
   Genes: WP_052693627.1